A KEGG organism pathway
Organism: Stenotrophomonas forensis (Prokaryotes > Bacteria > other Gammaproteobacteria > Stenotrophomonas)
Derived from the reference map by orthology, which does not show that the pathway is active here.
Only part of this genome's gene assignments is listed here.

[Reaction sequence 1 (genes listed for only part of it)]
1. Acetyl-CoA + Oxaloacetate <=> Citrate. Citrate + CoA <=> Acetyl-CoA + H2O + Oxaloacetate (R00351, EC 2.3.3.1, 2.3.3.5). Catalysed by citrate synthase: K5L94_18010; 2-methylcitrate synthase: prpC (K5L94_16845).
2. Citrate <=> cis-Aconitate. Citrate <=> cis-Aconitate + H2O (R01325, EC 4.2.1.3). Catalysed by aconitate hydratase 2 / 2-methylisocitrate dehydratase: acnB (K5L94_10850); aconitate hydratase A / 2-methylisocitrate dehydratase: acnA (K5L94_10835).
3. cis-Aconitate <=> Isocitrate. Isocitrate <=> cis-Aconitate + H2O (R01900, EC 4.2.1.3). Catalysed by aconitate hydratase 2 / 2-methylisocitrate dehydratase: acnB; aconitate hydratase A / 2-methylisocitrate dehydratase: acnA.
4. Isocitrate => Glyoxylate. Isocitrate <=> Succinate + Glyoxylate (R00479, EC 4.1.3.1). Catalysed by isocitrate/methylisocitrate lyase: aceA (K5L94_00960).
5. Acetyl-CoA + Glyoxylate <=> (S)-Malate. (S)-Malate + CoA <=> Acetyl-CoA + H2O + Glyoxylate (R00472, EC 2.3.3.9). Catalysed by malate synthase: aceB (K5L94_00955).
6. (S)-Malate <=> Oxaloacetate. Reaction R00342.

[Further reactions]
  2-Phosphoglycolate => Glycolate. 2-Phosphoglycolate + H2O <=> Glycolate + Orthophosphate (R01334, EC 3.1.3.18). Catalysed by phosphoglycolate phosphatase: K5L94_17815.
  Hydrogen peroxide => Oxygen. 2 Hydrogen peroxide <=> Oxygen + 2 H2O (R00009, EC 1.11.1.6). Catalysed by catalase: K5L94_01335, K5L94_06155.
  Hydroxypyruvate => D-Glycerate. D-Glycerate + NAD+ <=> Hydroxypyruvate + NADH + H+ (R01388, EC 1.1.1.81). Catalysed by glyoxylate/hydroxypyruvate/2-ketogluconate reductase: K5L94_15970.
  Hydroxypyruvate => D-Glycerate. D-Glycerate + NADP+ <=> Hydroxypyruvate + NADPH + H+ (R01392, EC 1.1.1.79, 1.1.1.81). Catalysed by glyoxylate/hydroxypyruvate/2-ketogluconate reductase: K5L94_15970.
  Glycine => Ammonia. Glycine + Tetrahydrofolate + NAD+ <=> 5,10-Methylenetetrahydrofolate + Ammonia + CO2 + NADH + H+ (R01221, EC 1.4.1.27). Catalysed by glycine cleavage system P protein (glycine dehydrogenase): gcvP (K5L94_16705); glycine cleavage system T protein (aminomethyltransferase): gcvT (K5L94_17055); glycine cleavage system H protein: gcvH (K5L94_17050).
  Formate <=> CO2. Formate + NAD+ <=> H+ + CO2 + NADH (R00519, EC 1.17.1.9). Catalysed by formate dehydrogenase major subunit: fdnG (K5L94_18050); formate dehydrogenase iron-sulfur subunit: fdxH (K5L94_18055); formate dehydrogenase subunit gamma: K5L94_18060.
  Glycolate <=> Glyoxylate. Glycolate + NADP+ <=> Glyoxylate + NADPH + H+ (R00465, EC 1.1.1.79). Catalysed by glyoxylate/hydroxypyruvate/2-ketogluconate reductase: K5L94_15970.
  Acetate => Acetyl-CoA. ATP + Acetate + CoA <=> AMP + Diphosphate + Acetyl-CoA (R00235, EC 6.2.1.1). Catalysed by acetyl-CoA synthetase: acs (K5L94_21605).
  4-Hydroxy-2-oxoglutarate <=> Pyruvate + Glyoxylate (R00470, EC 4.1.3.42). Catalysed by 2-dehydro-3-deoxyphosphogluconate aldolase / (4S)-4-hydroxy-2-oxoglutarate aldolase: eda (K5L94_00130), eda (K5L94_09260).
  N-Formylderivatives => Formate. N-Formyl-L-glutamate + H2O <=> Formate + L-Glutamate (R00525, EC 3.5.1.68). Catalysed by N-formylglutamate deformylase: hutG (K5L94_14340).
  N-Formylderivatives => Formate. 10-Formyltetrahydrofolate + H2O <=> Formate + Tetrahydrofolate (R00944, EC 3.5.1.10). Catalysed by formyltetrahydrofolate deformylase: purU (K5L94_01075).

This pathway is Glyoxylate and dicarboxylate metabolism - Stenotrophomonas forensis.
KEGG pathway sfoe00630
Class: Metabolism > Carbohydrate metabolism

[Modules complete in this genome]
  Glyoxylate cycle (M00012)
